Path2Models BMID000000141621: Reactions with no subsystem (part 1 of 3)
Organism: Pyrobaculum arsenaticum (strain DSM 13514 / JCM 11321)
361 reactions and 261 genes.

- H(+) + thioredoxin + trioxidosulfanidosulfate(1-) + O-acetyl-L-serine zwitterion ⇌ thioredoxin disulfide + acetate + L-cysteine zwitterion + HSO(3)(-) in the intracellular. O3-acetyl-L-serine:thiosulfate 2-amino-2-carboxyethyltransferase (reducing, L-cysteine-forming) (EC 2.5.1.47, 2.5.1.49, 4.2.99.8), encoded by PARS_RS01030.
- citrate ⇌ acetate + oxaloacetate in the intracellular. citrate oxaloacetate-lyase (forming acetate from the pro-S carboxymethyl group of citrate) (EC 4.1.3.6), encoded by PARS_RS05230 or PARS_RS11330.
- H2O + dioxygen + acetaldehyde ⇌ H(+) + hydrogen peroxide + acetate in the intracellular. MNXR23047_i (EC 1.2.3.1), encoded by MetaCyc_GHGQ_2053_MONOMER.
- CO(2) + phosphoenolpyruvate + IDP ⇌ ITP(3-) + oxaloacetate in the intracellular. MNXR62608_i (EC 4.1.1.32), encoded by MetaCyc_GHGQ_1027_MONOMER.
- oxaloacetate + phosphate ⇌ bicarbonate + phosphoenolpyruvate in the intracellular. MNXR6776_i (EC 4.1.1.31), encoded by MetaCyc_GHGQ_1027_MONOMER.
- H(+) + NADH(2-) + bicarbonate + propanoyl-CoA ⇌ CoA + H2O + 2-methyl-3-oxopropanoate + NAD(+) in the intracellular. MNXR61460_i (EC 1.2.1.27), encoded by MetaCyc_GHGQ_511_MONOMER.
- CoA + pyruvate + NAD(+) ⇌ NADH(2-) + CO(2) + acetyl-CoA(4-) in the intracellular. pyruvate:NAD+ 2-oxidoreductase (CoA-acetylating) (EC 1.2.1.-, 1.2.1.51, 1.2.4.1, 1.8.1.4, 2.3.1.12), encoded by PARS_RS00980 or PARS_RS00985 or PARS_RS00990 or porB or PARS_RS05985 or PARS_RS05990 or PARS_RS05995 or porB or PARS_RS08625 or PARS_RS08630 or PARS_RS08635 or PARS_RS11540 or PARS_RS11545 or PARS_RS11550 or MetaCyc_GHGQ_1218_MONOMER.
- 5,6,7,8-tetrahydrosarcinapterin + acetyl-CoA(4-) ⇌ 5-methyltetrahydrosarcinapterin(4-) + CoA + carbon monoxide(1+) in the intracellular. Tetrahydrosarcinapterin + Acetyl-CoA <=> 5-Methyl-H4SPT + CoA + CO (EC 2.3.1.-), encoded by cutA or PARS_RS10250 or PARS_RS10255.
- 3 H(+) + acetyl-CoA(4-) + 3-hydroxyadipyl-CoA ⇌ CoA + 2-[(1R,6S)-1,6-dihydroxycyclohexa-2,4-dien-1-yl]acetyl-coA + 2 H2O in the intracellular. MNXR55229_i, encoded by MetaCyc_GHGQ_1868_MONOMER.
- CoA + 3,22-dioxochol-4-en-24-oyl-CoA ⇌ acetyl-CoA(4-) + 3-oxo-23,24-bisnorchol-4-en-22-oyl-CoA in the intracellular. MNXR22325_i (EC 2.3.1.16), encoded by MetaCyc_GHGQ_805_MONOMER.
- CoA + 3-oxohexanoyl-CoA ⇌ acetyl-CoA(4-) + butanoyl-CoA in the intracellular. MNXR62627_i (EC 2.3.1.16), encoded by MetaCyc_GHGQ_805_MONOMER.
- CoA + 4-hydroxybenzoyl-acetyl-CoA ⇌ acetyl-CoA(4-) + 4-hydroxybenzoyl-CoA(4-) in the intracellular. MNXR21332_i (EC 2.3.1.16), encoded by MetaCyc_GHGQ_805_MONOMER.
- CoA + 3-oxodecanoyl-CoA ⇌ acetyl-CoA(4-) + octanoyl-CoA(4-) in the intracellular. MNXR63113_i (EC 2.3.1.16), encoded by MetaCyc_GHGQ_805_MONOMER.
- CoA + 3-oxo-fatty acyl-CoA(4-) ⇌ acetyl-CoA(4-) + a 2,3,4-saturated fatty acyl CoA in the intracellular. MNXR61995_i (EC 2.3.1.16), encoded by MetaCyc_GHGQ_805_MONOMER.
- an oxidized electron-transfer flavoprotein + a 2,3,4-saturated fatty acyl CoA ⇌ a reduced electron-transfer flavoprotein + a trans-2-enoyl-CoA in the intracellular. MNXR61857_i (EC 1.3.8.-), encoded by MetaCyc_GHGQ_408_MONOMER or MetaCyc_GHGQ_2138_MONOMER.
- an oxidized electron-transfer flavoprotein + decanoyl-CoA ⇌ a reduced electron-transfer flavoprotein + trans-dec-2-enoyl-CoA in the intracellular. MNXR63112_i (EC 1.3.8.7), encoded by MetaCyc_GHGQ_408_MONOMER or MetaCyc_GHGQ_2138_MONOMER.
- an oxidized electron-transfer flavoprotein + a medium-chain 2,3,4-saturated fatty acyl CoA ⇌ a reduced electron-transfer flavoprotein + a medium-chain trans-2,3-dehydroacyl-CoA in the intracellular. MNXR62459_i (EC 1.3.8.7), encoded by MetaCyc_GHGQ_408_MONOMER or MetaCyc_GHGQ_2138_MONOMER.
- an oxidized electron-transfer flavoprotein + 2-methylbutanoyl-CoA ⇌ a reduced electron-transfer flavoprotein + 2-methylbut-2-enoyl-CoA in the intracellular. MNXR36760_i (EC 1.3.8.5), no gene assigned.
- an oxidized electron-transfer flavoprotein + a short-chain 2,3,4-saturated fatty acyl CoA ⇌ a reduced electron-transfer flavoprotein + a short-chain trans-2,3-dehydroacyl-CoA in the intracellular. MNXR62994_i (EC 1.3.8.1), encoded by MetaCyc_GHGQ_459_MONOMER.
- crotonoyl-CoA(4-) + a reduced electron-transfer flavoprotein ⇌ an oxidized electron-transfer flavoprotein + butanoyl-CoA in the intracellular. MNXR20180_i (EC 1.3.8.1), no gene assigned.
- H2O + 2-methylbut-2-enoyl-CoA ⇌ 2-methyl-3-hydroxybutyryl-CoA in the intracellular. MNXR64201_i (EC 4.2.1.17), encoded by MetaCyc_GHGQ_1868_MONOMER.
- H(+) + NADH(2-) + 2-methylacetoacetyl-CoA(4-) ⇌ 2-methyl-3-hydroxybutyryl-CoA + NAD(+) in the intracellular. MNXR61443_i (EC 1.1.1.178), encoded by MetaCyc_GHGQ_844_MONOMER.
- CoA + 2-oxoglutarate + NAD(+) ⇌ NADH(2-) + CO(2) + succinyl-CoA(5-) in the intracellular. 2-Oxoglutarate dehydrogenase complex (EC 1.2.1.52, 1.2.4.2, 1.8.1.4, 2.3.1.61), encoded by PARS_RS00705 or PARS_RS00710 or PARS_RS06290 or PARS_RS06295.
- 2 H(+) + 2-oxoglutarate + Enzyme N6-(lipoyl)lysine ⇌ CO(2) + [Dihydrolipoyllysine-residue succinyltransferase] S-succinyldihydrolipoyllysine in the intracellular. 2-oxoglutarate:[dihydrolipoyllysine-residue succinyltransferase]-lipoyllysine 2-oxidoreductase (decarboxylating, acceptor-succinylating) (EC 1.2.4.2), encoded by PARS_RS00705 or PARS_RS00710 or PARS_RS06290 or PARS_RS06295.
- H(+) + formate ⇌ CO(2) + H2 in the intracellular. R09094, encoded by PARS_RS04815 or PARS_RS04820 or PARS_RS04825 or MetaCyc_GHGQ_965_MONOMER.
- NAD(+) + (2R,3S)-3-isopropylmalate(2-) ⇌ NADH(2-) + CO(2) + 4-methyl-2-oxopentanoate in the intracellular. RXN-13158.c (EC 1.1.1.85), encoded by PARS_RS10460 or MetaCyc_GHGQ_2096_MONOMER.
- H(+) + 2-acetyllactate + an oxidized electron acceptor ⇌ CO(2) + butane-2,3-dione + AH2 in the intracellular. MNXR63289_i, no gene assigned.
- AH2 + fumarate(2-) ⇌ succinate(2-) + an oxidized electron acceptor in the intracellular. succinate:acceptor oxidoreductase (EC 1.3.99.1), encoded by PARS_RS11940 or PARS_RS11945 or PARS_RS11950 or MetaCyc_GHGQ_2396_MONOMER.
- H(+) + NADH(2-) + an oxidized electron acceptor ⇌ AH2 + NAD(+) in the intracellular. NADH:acceptor oxidoreductase (EC 1.6.99.3, 1.6.99.5), encoded by MetaCyc_GHGQ_1013_MONOMER or MetaCyc_GHGQ_2310_MONOMER or MetaCyc_GHGQ_654_MONOMER or MetaCyc_GHGQ_655_MONOMER.
- pyruvate + AH2 ⇌ (R)-lactate + an oxidized electron acceptor in the intracellular. (R)-2-hydroxy-acid:acceptor 2-oxidoreductase (EC 1.1.99.6), encoded by MetaCyc_GHGQ_212_MONOMER or MetaCyc_GHGQ_1758_MONOMER or MetaCyc_GHGQ_2303_MONOMER.
- H(+) + formate + an oxidized electron acceptor ⇌ CO(2) + AH2 in the intracellular. formate:acceptor oxidoreductase (EC 1.1.99.33), encoded by MetaCyc_GHGQ_962_MONOMER or MetaCyc_GHGQ_963_MONOMER or MetaCyc_GHGQ_966_MONOMER.
- AH2 + poly(sulfide) macromolecule ⇌ poly(sulfide) macromolecule + hydrogen sulfide + an oxidized electron acceptor in the intracellular. MNXR63485_i (EC 1.97.1.3), encoded by MetaCyc_GHGQ_934_MONOMER or MetaCyc_GHGQ_947_MONOMER.
- H(+) + poly(sulfide) macromolecule ⇌ elemental sulfur + hydrogen sulfide in the intracellular. MNXR37787_i, no gene assigned.
- elemental sulfur + glutathione ⇌ S-sulfanylglutathionate(1-) in the intracellular. MNXR24790_i, no gene assigned.
- 2 H(+) + 2 S-sulfanylglutathionate(1-) ⇌ bisorganyltrisulfane + hydrogen sulfide in the intracellular. MNXR37333_i, no gene assigned.
- 2 5'-deoxyadenosine + 2 L-methionine zwitterion + a [lipoyl-carrier protein] N6-lipoyl-L-lysine ⇌ 2 S-adenosyl-L-methionine + a [lipoyl-carrier protein] N6-octanoyl-L-lysine + 2 hydrogen sulfide in the intracellular. MNXR63990_i (EC 2.8.1.8), encoded by MetaCyc_GHGQ_1198_MONOMER.
- an octanoyl-[acp] + lipoylprotein ⇌ a [lipoyl-carrier protein] N6-octanoyl-L-lysine + holo-[acyl-carrier protein] in the intracellular. MNXR63989_i (EC 2.3.1.181), encoded by MetaCyc_GHGQ_1197_MONOMER.
- H(+) + S-adenosyl-L-homocysteine + a protein L-β-isoaspartate α-methyl ester ⇌ S-adenosyl-L-methionine + a [protein]-L-β-isoaspartate in the intracellular. MNXR19361_i (EC 2.1.1.77), encoded by MetaCyc_GHGQ_2386_MONOMER.
- H(+) + S-adenosyl-L-homocysteine + precorrin-1(8-) ⇌ S-adenosyl-L-methionine + uroporphyrinogen III(8-) in the intracellular. S-adenosyl-L-methionine:uroporphyrinogen-III C-methyltransferase (EC 2.1.1.107), encoded by MetaCyc_GHGQ_2284_MONOMER.
- H(+) + N2-dimethylguanine10 in tRNA + S-adenosyl-L-homocysteine ⇌ S-adenosyl-L-methionine + an N2-methylguanine10 in tRNA in the intracellular. MNXR62590_i, encoded by MetaCyc_GHGQ_2016_MONOMER.
- H(+) + S-adenosyl-L-homocysteine + an N2-methylguanine10 in tRNA ⇌ S-adenosyl-L-methionine + a guanine10 in tRNA in the intracellular. MNXR57538_i (EC 2.1.1.214), no gene assigned.
- 2 H(+) + N2-dimethylguanine10 in tRNA + 2 S-adenosyl-L-homocysteine ⇌ 2 S-adenosyl-L-methionine + a guanine10 in tRNA in the intracellular. MNXR57535_i (EC 2.1.1.213), encoded by MetaCyc_GHGQ_2016_MONOMER.
- S-adenosyl-L-homocysteine + a methylated methyl acceptor ⇌ S-adenosyl-L-methionine + a demethylated methyl acceptor in the intracellular. MNXR49698_i (EC 2.1.1.-), no gene assigned.
- S-adenosyl-L-homocysteine + precorrin-2(7-) ⇌ S-adenosyl-L-methionine + precorrin-1(8-) in the intracellular. MNXR6043_i (EC 2.1.1.107), encoded by MetaCyc_GHGQ_1222_MONOMER or MetaCyc_GHGQ_1223_MONOMER or MetaCyc_GHGQ_1229_MONOMER or MetaCyc_GHGQ_1234_MONOMER.
- H(+) + S-adenosyl-L-homocysteine + N1-methylguanine9 in tRNA ⇌ guanine9 in tRNA + S-adenosyl-L-methionine in the intracellular. MNXR57541_i (EC 2.1.1.221), encoded by MetaCyc_GHGQ_1109_MONOMER.
- H(+) + S-adenosyl-L-homocysteine + N1-methylguanine37 in tRNA ⇌ guanine37 in tRNA + S-adenosyl-L-methionine in the intracellular. MNXR57540_i (EC 2.1.1.228), encoded by MetaCyc_GHGQ_1109_MONOMER.
- H(+) + S-adenosyl-L-homocysteine + 2-[3-carboxy-3-(dimethylammonio)propyl]-L-histidine in eEF-2 ⇌ S-adenosyl-L-methionine + 2-[3-carboxy-3-(methylammonio)propyl]-L-histidine in eEF-2 in the intracellular. MNXR21426_i (EC 2.1.1.98), encoded by MetaCyc_GHGQ_231_MONOMER.
- H(+) + S-adenosyl-L-homocysteine + 2-[3-carboxy-3-(methylammonio)propyl]-L-histidine in eEF-2 ⇌ S-adenosyl-L-methionine + 2-(3-carboxy-3-aminopropyl)-L-histidine in eEF-2 in the intracellular. MNXR37393_i (EC 2.1.1.98), encoded by MetaCyc_GHGQ_231_MONOMER.
- H(+) + 5'-S-methyl-5'-thioadenosine + 2-(3-carboxy-3-aminopropyl)-L-histidine in eEF-2 ⇌ S-adenosyl-L-methionine + an L-histidine in eEF-2 in the intracellular. MNXR49457_i, no gene assigned.
- H(+) + diphthine in eEF-2 + S-adenosyl-L-homocysteine ⇌ S-adenosyl-L-methionine + 2-[3-carboxy-3-(dimethylammonio)propyl]-L-histidine in eEF-2 in the intracellular. MNXR21425_i (EC 2.1.1.98), encoded by MetaCyc_GHGQ_231_MONOMER.
- 3 H(+) + 5'-deoxyadenosine + formate + L-methionine zwitterion + 4-amino-2-methyl-5-phosphonatomethylpyrimidine(2-) + carbon monoxide ⇌ S-adenosyl-L-methionine + 5-amino-1-(5-phosphonato-D-ribosyl)imidazol-3-ium in the intracellular. MNXR57577_i (EC 4.1.99.17), no gene assigned.
- H(+) + 2 S-adenosyl-L-homocysteine + precorrin-2(7-) ⇌ 2 S-adenosyl-L-methionine + uroporphyrinogen III(8-) in the intracellular. MNXR5286_i (EC 2.1.1.107), encoded by MetaCyc_GHGQ_1222_MONOMER or MetaCyc_GHGQ_1223_MONOMER or MetaCyc_GHGQ_1229_MONOMER.
- H2O + uroporphyrinogen III(8-) ⇌ hydroxymethylbilane in the intracellular. MNXR32575_i (EC 4.2.1.75), encoded by MetaCyc_GHGQ_1227_MONOMER or MetaCyc_GHGQ_1228_MONOMER or MetaCyc_GHGQ_2286_MONOMER.
- 4 H(+) + H2O + 4 porphobilinogen(1-) ⇌ 4 H(+) + 4 NH4(+) + hydroxymethylbilane in the intracellular. MNXR37222_i (EC 2.5.1.61), encoded by MetaCyc_GHGQ_2281_MONOMER.
- 2 H(+) + H2O + dioxygen + 4-Imidazolone-5-propanoate ⇌ NH4(+) + formate + 4-oxoglutaramate in the intracellular. MNXR63351_i, no gene assigned.
- H2O + formyl-isoglutamine ⇌ formate + L-isoglutamine in the intracellular. MNXR22864_i, no gene assigned.
- H2O + GTP ⇌ H(+) + formate + 7,8-dihydroneopterin 3'-triphosphate(4-) in the intracellular. GTP 7,8-8,9-dihydrolase (EC 3.5.4.16), encoded by MetaCyc_GHGQ_2185_MONOMER or MetaCyc_GHGQ_2157_MONOMER.
- H(+) + a reduced hydrogenase 3 + CO(2) ⇌ an oxidized hydrogenase 3 + formate in the intracellular. MNXR22038_i, encoded by MetaCyc_GHGQ_962_MONOMER or MetaCyc_GHGQ_963_MONOMER or MetaCyc_GHGQ_966_MONOMER.
- 2 H(+) + a reduced hydrogenase 3 ⇌ an oxidized hydrogenase 3 + H2 in the intracellular. MNXR62576_i, no gene assigned.
- 2 H(+) + H2 + a menaquinone ⇌ 2 H(+) + a menaquinol in the intracellular. MNXR63898_i (EC 1.12.99.6), encoded by MetaCyc_GHGQ_1314_MONOMER.
- H2O + dinitrogen oxide + a menaquinone ⇌ 2 nitric oxide + a menaquinol in the intracellular. MNXR62553_i (EC 1.7.5.2), encoded by MetaCyc_GHGQ_504_MONOMER.
- succinate(2-) + a menaquinone ⇌ a menaquinol + fumarate(2-) in the intracellular. MNXR52112_i (EC 1.3.5.4), encoded by MetaCyc_GHGQ_2395_MONOMER.
- 2 H(+) + nitrite + H2O + a menaquinone ⇌ 2 H(+) + nitrate + a menaquinol in the intracellular. MNXR52426_i (EC 1.7.5.1), encoded by MetaCyc_GHGQ_917_MONOMER or MetaCyc_GHGQ_1241_MONOMER.
- nitrite + ferricytochrome ⇌ nitrate + ferrocytochrome in the intracellular. MNXR62049_i (EC 1.9.6.1), encoded by MetaCyc_GHGQ_917_MONOMER or MetaCyc_GHGQ_1241_MONOMER.
- nitrite + H2O + L-glutamine residue ⇌ an ubiquinol + nitrate in the intracellular. MNXR63940_i (EC 1.7.99.4), encoded by MetaCyc_GHGQ_917_MONOMER or MetaCyc_GHGQ_1241_MONOMER or MetaCyc_GHGQ_500_MONOMER.
- ethanol + L-glutamine residue ⇌ an ubiquinol + acetaldehyde in the intracellular. MNXR62271_i (EC 1.1.5.5), encoded by MetaCyc_GHGQ_397_MONOMER or MetaCyc_GHGQ_536_MONOMER or MetaCyc_GHGQ_549_MONOMER or MetaCyc_GHGQ_1563_MONOMER or MetaCyc_GHGQ_2149_MONOMER.
- succinate(2-) + L-glutamine residue ⇌ an ubiquinol + fumarate(2-) in the intracellular. MNXR64189_i (EC 1.3.5.1), encoded by MetaCyc_GHGQ_2395_MONOMER.
- 5 H(+) + NADH(2-) + L-glutamine residue ⇌ 4 H(+) + an ubiquinol + NAD(+) in the intracellular. MNXR62045_i (EC 1.6.5.3), encoded by MetaCyc_GHGQ_1012_MONOMER or MetaCyc_GHGQ_650_MONOMER or MetaCyc_GHGQ_651_MONOMER or MetaCyc_GHGQ_1982_MONOMER or MetaCyc_GHGQ_2155_MONOMER or MetaCyc_GHGQ_2309_MONOMER.
- (S)-dihydroorotate + L-glutamine residue ⇌ an ubiquinol + orotate in the intracellular. MNXR63948_i (EC 1.3.5.2, 1.3.99.11), encoded by MetaCyc_GHGQ_1712_MONOMER.
- 5 H(+) + 2 H2O + 2 L-glutamine residue ⇌ 5 H(+) + 2 an ubiquinol + dioxygen in the intracellular. MNXR62587_i (EC 1.10.3.10, 1.10.3.11), encoded by MetaCyc_GHGQ_472_MONOMER.
- 4 H(+) + 2 H2O + 2 L-glutamine residue ⇌ 4 H(+) + 2 an ubiquinol + dioxygen in the intracellular. MNXR63906_i (EC 1.10.3.-), encoded by MetaCyc_GHGQ_472_MONOMER.
- 2 Fe(2+) + 2 dioxygen ⇌ 2 Fe(3+) + 2 superoxide in the intracellular. MNXR22215_i, no gene assigned.
- H(+) + Fe(2+) + hydrogen peroxide ⇌ Fe(3+) + H2O + hydroxyl in the intracellular. MNXR62621_i, no gene assigned.
- H(+) + 8-oxo-dGTP ⇌ dGTP(3-) + hydroxyl in the intracellular. MNXR62372_i, no gene assigned.
- H(+) + 8-oxo-GTP ⇌ GTP + hydroxyl in the intracellular. MNXR62371_i, no gene assigned.
- 2 H(+) + 2 superoxide ⇌ hydrogen peroxide + dioxygen in the intracellular. superoxide:superoxide oxidoreductase (EC 1.15.1.1), encoded by MetaCyc_GHGQ_2202_MONOMER.
- H(+) + hydrogen peroxide + geranate ⇌ geranial + H2O + dioxygen in the intracellular. MNXR63445_i (EC 1.2.3.1), encoded by MetaCyc_GHGQ_2053_MONOMER.
- H2O + dioxygen + heptanal ⇌ H(+) + hydrogen peroxide + heptanoate in the intracellular. MNXR23049_i (EC 1.2.3.1), encoded by MetaCyc_GHGQ_2053_MONOMER.
- H2O + aldehyde + dioxygen ⇌ H(+) + hydrogen peroxide + fatty acid anion in the intracellular. Aldehyde:oxygen oxidoreductase (EC 1.2.3.1), encoded by MetaCyc_GHGQ_2053_MONOMER.
- H(+) + fatty acid anion + phosphate ⇌ acyl monophosphate + H2O in the intracellular. Acyl phosphate phosphohydrolase (EC 3.6.1.7), encoded by MetaCyc_GHGQ_302_MONOMER or MetaCyc_GHGQ_1221_MONOMER.
- H2O + monocarboxylic acid amide ⇌ H(+) + NH4(+) + fatty acid anion in the intracellular. Monocarboxylic acid amide amidohydrolase (EC 3.5.1.4), encoded by MetaCyc_GHGQ_641_MONOMER.
- H2O + aldehyde + NADP(+) ⇌ 2 H(+) + NADPH + fatty acid anion in the intracellular. aldehyde:NADP+ oxidoreductase (EC 1.2.1.4, 1.2.1.5), encoded by MetaCyc_GHGQ_556_MONOMER.
- 3 H(+) + 2 reduced ferredoxin + fatty acid anion ⇌ 2 oxidized ferredoxin + H2O + aldehyde in the intracellular. aldehyde:ferredoxin oxidoreductase (EC 1.2.7.5), encoded by MetaCyc_GHGQ_190_MONOMER or MetaCyc_GHGQ_1178_MONOMER or MetaCyc_GHGQ_1905_MONOMER or MetaCyc_GHGQ_2125_MONOMER or MetaCyc_GHGQ_2322_MONOMER.
- H(+) + aldehyde + NADPH ⇌ NADP(+) + a primary alcohol in the intracellular. primary_alcohol:NADP+ oxidoreductase (EC 1.1.1.2, 1.1.1.71), encoded by MetaCyc_GHGQ_397_MONOMER or MetaCyc_GHGQ_536_MONOMER or MetaCyc_GHGQ_549_MONOMER or MetaCyc_GHGQ_1563_MONOMER or MetaCyc_GHGQ_2149_MONOMER.
- a primary alcohol + phosphate ⇌ phosphate monoester (0) + H2O in the intracellular. phosphate-monoester phosphohydrolase (EC 3.1.3.1, 3.1.3.2), encoded by MetaCyc_GHGQ_999_MONOMER or MetaCyc_GHGQ_1980_MONOMER.
- H2O + NAD(+) + a primary alcohol ⇌ H(+) + NADH(2-) + alkyl hydroperoxide in the intracellular. MNXR62107_i (EC 1.8.1.-), encoded by MetaCyc_GHGQ_99_MONOMER or MetaCyc_GHGQ_1216_MONOMER.
- 3 H(+) + 2 NADH(2-) + L-histidine zwitterion ⇌ L-histidinol(1+) + H2O + 2 NAD(+) in the intracellular. L-Histidinol:NAD+ oxidoreductase (EC 1.1.1.23), encoded by hisD or MetaCyc_GHGQ_168_MONOMER.
- H2O + nicotinamide + ADP ribose 1'',2''-cyclic phosphate + an uncharged tRNA ⇌ NAD(+) + a 2'-phospho-[ligated tRNA] in the intracellular. MNXR19554_i (EC 2.7.1.160), encoded by MetaCyc_GHGQ_1060_MONOMER.
- diphosphate(3-) + AMP + a 2'-phospho-[ligated tRNA] ⇌ a 5' half-tRNA molecule with a 2',3' cyclic phosphate on its 3' end + ATP + a 3' half-tRNA molecule with a hydroxyl on its 5' end in the intracellular. MNXR21892_i (EC 6.5.1.-), no gene assigned.
- a polycistronic tRNA precursor ⇌ a 5' half-tRNA molecule with a 2',3' cyclic phosphate on its 3' end + a tRNA intron + a 3' half-tRNA molecule with a hydroxyl on its 5' end in the intracellular. MNXR19678_i (EC 3.1.27.9), encoded by MetaCyc_GHGQ_1844_MONOMER.
- a 3' half-tRNA molecule with a hydroxyl on its 5' end ⇌ a ligated tRNA in the intracellular. MNXR24190_i (EC 6.5.1.-), encoded by MetaCyc_GHGQ_1763_MONOMER.
- 2 H(+) + NADH(2-) + sirohydrochlorin ⇌ H(+) + precorrin-2(7-) + NAD(+) in the intracellular. MNXR61936_i (EC 1.3.1.76), encoded by MetaCyc_GHGQ_2284_MONOMER.
- H(+) + NADH(2-) + 3-methoxy-4-hydroxyphenylglycolaldehyde ⇌ 3-methoxy-4-hydroxyphenylglycol + NAD(+) in the intracellular. MNXR21100_i (EC 1.1.1.1), encoded by MetaCyc_GHGQ_397_MONOMER or MetaCyc_GHGQ_536_MONOMER or MetaCyc_GHGQ_549_MONOMER or MetaCyc_GHGQ_1563_MONOMER or MetaCyc_GHGQ_2149_MONOMER.
- H(+) + NADH(2-) + 3-methylthiopropanal ⇌ 3-methylthiopropanol + NAD(+) in the intracellular. MNXR22914_i (EC 1.1.1.1), encoded by MetaCyc_GHGQ_397_MONOMER or MetaCyc_GHGQ_536_MONOMER or MetaCyc_GHGQ_549_MONOMER or MetaCyc_GHGQ_1563_MONOMER or MetaCyc_GHGQ_2149_MONOMER.
- H(+) + NADH(2-) + ketone ⇌ a secondary alcohol + NAD(+) in the intracellular. Secondary_alcohol:NAD+ oxidoreductase (EC 1.1.1.1, 1.1.1.-), encoded by MetaCyc_GHGQ_397_MONOMER or MetaCyc_GHGQ_536_MONOMER or MetaCyc_GHGQ_549_MONOMER or MetaCyc_GHGQ_1563_MONOMER or MetaCyc_GHGQ_2149_MONOMER.
- phytol + NAD(+) ⇌ phytenal: C20H38O + NADH(2-) + H(+) in the intracellular. RXN66-478, encoded by MetaCyc_GHGQ_397_MONOMER or MetaCyc_GHGQ_536_MONOMER or MetaCyc_GHGQ_549_MONOMER or MetaCyc_GHGQ_1563_MONOMER or MetaCyc_GHGQ_2149_MONOMER.
- NADH(2-) + H2O ⇌ (6R)-6beta-hydroxy-1,4,5,6-tetrahydronicotinamide adenine dinucleotide in the intracellular. MNXR22349_i, no gene assigned.
- NADH(2-) + H2O ⇌ (6S)-6beta-hydroxy-1,4,5,6-tetrahydronicotinamide adenine dinucleotide in the intracellular. MNXR22348_i, no gene assigned.
- H(+) + NADH(2-) + 3-methylbutanal ⇌ isoamylol + NAD(+) in the intracellular. 3-Methylbutanol:NAD(P) oxidoreductase (EC 1.1.1.1, 1.1.1.265), encoded by MetaCyc_GHGQ_397_MONOMER or MetaCyc_GHGQ_536_MONOMER or MetaCyc_GHGQ_549_MONOMER or MetaCyc_GHGQ_1563_MONOMER or MetaCyc_GHGQ_2149_MONOMER.
- H(+) + NADH(2-) + 3-indoleglycolaldehyde ⇌ NAD(+) + indole-3-glycol in the intracellular. MNXR22689_i (EC 1.1.1.1), encoded by MetaCyc_GHGQ_397_MONOMER or MetaCyc_GHGQ_536_MONOMER or MetaCyc_GHGQ_549_MONOMER or MetaCyc_GHGQ_1563_MONOMER or MetaCyc_GHGQ_2149_MONOMER.
- H(+) + NADH(2-) + isobutyraldehyde ⇌ isobutanol + NAD(+) in the intracellular. MNXR22890_i (EC 1.1.1.1), encoded by MetaCyc_GHGQ_397_MONOMER or MetaCyc_GHGQ_536_MONOMER or MetaCyc_GHGQ_549_MONOMER or MetaCyc_GHGQ_1563_MONOMER or MetaCyc_GHGQ_2149_MONOMER.
- H(+) + NADH(2-) + 2-methylbutanal ⇌ 2-methylbutan-1-ol + NAD(+) in the intracellular. MNXR22908_i (EC 1.1.1.1), encoded by MetaCyc_GHGQ_397_MONOMER or MetaCyc_GHGQ_536_MONOMER or MetaCyc_GHGQ_549_MONOMER or MetaCyc_GHGQ_1563_MONOMER or MetaCyc_GHGQ_2149_MONOMER.
- H(+) + NADH(2-) + (5-hydroxyindol-3-yl)acetaldehyde ⇌ NAD(+) + 5-hydroxytryptophol in the intracellular. MNXR21032_i (EC 1.1.1.1), encoded by MetaCyc_GHGQ_397_MONOMER or MetaCyc_GHGQ_536_MONOMER or MetaCyc_GHGQ_549_MONOMER or MetaCyc_GHGQ_1563_MONOMER or MetaCyc_GHGQ_2149_MONOMER.
- D-threo-isocitrate(3-) + NAD(+) ⇌ NADH(2-) + CO(2) + 2-oxoglutarate in the intracellular. MNXR3068_i (EC 1.1.1.286, 1.1.1.41), encoded by MetaCyc_GHGQ_1867_MONOMER.
- 3 H(+) + NH4(+) + 2 reduced ferredoxin + 2-oxoglutarate ⇌ 2 oxidized ferredoxin + H2O + L-glutamate in the intracellular. L-glutamate:ferredoxin oxidoreductase (deaminating) (EC 1.4.7.1), encoded by MetaCyc_GHGQ_1113_MONOMER or MetaCyc_GHGQ_1381_MONOMER.
- CO(2) + reduced ferredoxin + indol-3-ylacetyl-CoA(4-) ⇌ CoA + oxidized ferredoxin + 3-(indol-3-yl)pyruvate in the intracellular. 3-(indol-3-yl)pyruvate:ferredoxin oxidoreductase (decarboxylating,CoA-indole-acetylating) (EC 1.2.7.8), encoded by MetaCyc_GHGQ_1874_MONOMER.
- CO(2) + reduced ferredoxin + propanoyl-CoA ⇌ CoA + 2-oxobutanoate + oxidized ferredoxin in the intracellular. MNXR61479_i (EC 1.2.7.2), encoded by MetaCyc_GHGQ_1261_MONOMER.
- NADH(2-) + CO(2) + 2-oxobutanoate ⇌ β-methyl-D-malate + NAD(+) in the intracellular. MNXR63378_i, encoded by MetaCyc_GHGQ_2096_MONOMER.
- H(+) + NADH(2-) + oxalatosuccinate(3-) ⇌ D-threo-isocitrate(3-) + NAD(+) in the intracellular. MNXR5767_i (EC 1.1.1.-, 1.1.1.41), encoded by MetaCyc_GHGQ_1867_MONOMER.
- H(+) + oxalatosuccinate(3-) + NADPH ⇌ D-threo-isocitrate(3-) + NADP(+) in the intracellular. MNXR5632_i (EC 1.1.1.-, 1.1.1.42), encoded by MetaCyc_GHGQ_1867_MONOMER.
- H2O + cis-aconitate(3-) ⇌ D-threo-isocitrate(3-) in the intracellular. MNXR444_i (EC 4.2.1.3), encoded by MetaCyc_GHGQ_622_MONOMER.
- citrate ⇌ D-threo-isocitrate(3-) in the intracellular. RXN-14047, encoded by MetaCyc_GHGQ_622_MONOMER.
- D-threo-isocitrate(3-) ⇌ succinate(2-) + glyoxylate in the intracellular. MNXR3074_i (EC 4.1.3.1), encoded by MetaCyc_GHGQ_491_MONOMER.
- H(+) + succinate(2-) + cystathionine ⇌ L-cysteine zwitterion + O-succinyl-L-homoserinate(1-) in the intracellular. R02508 (EC 2.5.1.48), encoded by PARS_RS07485.
- (5-hydroxyindol-3-yl)acetaldehyde + L-cysteine zwitterion ⇌ 5-hydroxyindole thiazolidine carboxylate + H2O in the intracellular. MNXR21031_i, no gene assigned.
- L-cysteine zwitterion + an L-cysteine desulfurase ⇌ L-alanine zwitterion + an [L-cysteine desulfurase]-S-sulfanyl-L-cysteine in the intracellular. MNXR24160_i (EC 2.8.1.7), no gene assigned.
- a carboxy-adenylated small subunit of molybdopterin synthase + an [L-cysteine desulfurase]-S-sulfanyl-L-cysteine ⇌ a thiocarboxylated small subunit of molybdopterin synthase + AMP + an L-cysteine desulfurase in the intracellular. MNXR22178_i (EC 2.8.1.11), no gene assigned.
- 2 a small subunit of molybdopterin synthase + molybdopterin(3-) ⇌ 2 a thiocarboxylated small subunit of molybdopterin synthase + precursor Z + H2O in the intracellular. MNXR63500_i (EC 2.8.1.12), no gene assigned.